EMBL GEMs Actinoplanes friuliensis DSM 7358: Anaplerotic Reactions
Organism: Actinoplanes friuliensis DSM 7358
8 reactions and 11 genes.
The model file names no subsystems; reactions are grouped by the subsystem or pathway that their identifiers have in BiGG, VMH, KEGG or MetaCyc, so a group may be only a fragment of its pathway.

reaction | equation | compartment | EC | gene rule | PMID
ICL: Isocitrate lyase | Isocitrate => Glyoxylate + Succinate | cytosol | 4.1.3.1 | WP_023364109.1 | -
MALS: Malate synthase | Acetyl-CoA + Glyoxylate + H2O => CoA + H+ + L-Malate | cytosol | 2.3.3.9 | WP_023364111.1 or WP_041841281.1 | -
ME1: Malic enzyme (NAD) | L-Malate + NAD+ => CO2 + NADH + Pyruvate | cytosol | 1.1.1.39 | WP_023560454.1 or WP_084298505.1 | -
ME2: Malic enzyme (NADP) | L-Malate + NADP+ => CO2 + NADPH + Pyruvate | cytosol | 1.1.1.40 | WP_041841389.1 or WP_084298505.1 | -
PPA: Inorganic diphosphatase | H2O + Diphosphate => H+ + 2 Phosphate | cytosol | 3.6.1.1 | WP_023358889.1 or WP_023359539.1 or WP_023562899.1 | -
PPA2: Inorganic triphosphatase | H2O + Inorganic triphosphate => H+ + Phosphate + Diphosphate | cytosol | 3.6.1.25 | WP_023358889.1 or WP_023359539.1 | -
PPC: Phosphoenolpyruvate carboxylase | CO2 + H2O + Phosphoenolpyruvate => H+ + Oxaloacetate + Phosphate | cytosol | 4.1.1.31 | WP_023358871.1 | -
PPCK: Phosphoenolpyruvate carboxykinase | ATP + Oxaloacetate => ADP + CO2 + Phosphoenolpyruvate | cytosol | 4.1.1.49 | WP_041841481.1 | -